# Mismatch repair - Syntrophotalea acetylenica
KEGG pathway pace03430
Organism: Syntrophotalea acetylenica (Prokaryotes > Bacteria > Thermodesulfobacteriota > Syntrophotalea)
Derived from the reference map by orthology, which does not show that the pathway is active here.
Class: Genetic Information Processing > Replication and repair

DNA mismatch repair (MMR) is a highly conserved biological pathway that plays a key role in maintaining genomic stability. MMR corrects DNA mismatches generated during DNA replication, thereby preventing mutations from becoming permanent in dividing cells. MMR also suppresses homologous recombination and was recently shown to play a role in DNA damage signaling. Defects in MMR are associated with genome-wide instability, predisposition to certain types of cancer including HNPCC, resistance to certain chemotherapeutic agents, and abnormalities in meiosis and sterility in mammalian systems. The Escherichia coli MMR pathway has been extensively studied and is well characterized. In E. coli, the mismatch-activated MutS-MutL-ATP complex licenses MutH to incise the nearest unmethylated GATC sequence. UvrD and an exonuclease generate a gap. This gap is filled by pol III and DNA ligase. The GATC sites are then methylated by Dam. Several human MMR proteins have been identified based on their homology to E. coli MMR proteins. These include human homologs of MutS and MutL. Although E. coli MutS and MutL proteins are homodimers, human MutS and MutL homologs are heterodimers. The role of hemimethylated dGATC sites as a signal for strand discrimination is not conserved from E. coli to human. Human MMR is presumed to be nick-directed in vivo, and is thought to discriminate daughter and template strands using a strand-specific nick.

## Genes
A6070_07600: DNA mismatch repair protein MutS [K03555]
A6070_13175: DNA mismatch repair protein MutS [K07456]
A6070_05245: hypothetical protein [K03572]
A6070_01430: ATP-dependent DNA helicase Rep [K03657; EC 5.6.2.4]
A6070_06800: exodeoxyribonuclease VII large subunit [K03601; EC 3.1.11.6]
A6070_06805: exodeoxyribonuclease VII small subunit [K03602; EC 3.1.11.6]
A6070_08190: single-stranded-DNA-specific exonuclease RecJ [K07462; EC 3.1.-.-]
A6070_10610: single-stranded DNA-binding protein [K03111]
A6070_12495: single-stranded DNA-binding protein [K03111]
dnaE (A6070_09165): DNA polymerase III subunit alpha [K02337; EC 2.7.7.7]
A6070_00510: DNA polymerase III subunit beta [K02338; EC 2.7.7.7]
A6070_01580: DNA polymerase III subunit gamma/tau [K02343; EC 2.7.7.7]
A6070_05800: DNA polymerase III subunit delta [K02340; EC 2.7.7.7]
A6070_06665: DNA polymerase III subunit delta' [K02341; EC 2.7.7.7]
A6070_02355: DNA polymerase III subunit epsilon [K02342; EC 2.7.7.7]
A6070_07430: DNA polymerase III subunit chi [K02339; EC 2.7.7.7]
A6070_04230: DNA ligase (NAD(+)) LigA [K01972; EC 6.5.1.2]
